One subsystem of EMBL GEMs Paucisalibacillus globulus DSM 18846, a genome-scale metabolic model of Paucisalibacillus globulus DSM 18846: 3 reactions and 2 genes.
The model file names no subsystems; reactions are grouped by the subsystem or pathway that their identifiers have in BiGG, VMH, KEGG or MetaCyc, so a group may be only a fragment of its pathway.

1. L-alanine dehydrogenase, EC 1.4.1.1
   L-Alanine + H2O + Nicotinamide adenine dinucleotide -> H+ + Nicotinamide adenine dinucleotide - reduced + Ammonium + Pyruvate  (cytosol)
   Genes: WP_026906468.1

2. Pyridoxal-5-phosphate synthase
   Glyceraldehyde 3-phosphate + L-Glutamine + Alpha-D-Ribose 5-phosphate -> L-Glutamate + H+ + 3 H2O + Phosphate + Pyridoxal 5'-phosphate  (cytosol)

3. Ornithine transacetylase, EC 2.3.1.35
   N2-Acetyl-L-ornithine + L-Glutamate <-> N-Acetyl-L-glutamate + Ornithine  (cytosol)
   Genes: WP_026905676.1

Subsystem: Amino Acid Metabolism